# Hippo signaling pathway - multiple species - Balaenoptera acutorostrata scammoni (minke whale)
KEGG pathway bacu04392
Organism: Balaenoptera acutorostrata scammoni (minke whale) (Eukaryotes > Animals > Mammals > Artiodactyla)
Projected from a reference pathway through KEGG orthologs, so not all of it need apply to this organism.
Class: Environmental Information Processing > Signal transduction

Interactions and regulation (reference wiring, genes placed by orthology):
* Key: -> activation, -| inhibition, => induced expression, =| repressed expression, --- binding, -+- dissociation, ..> indirect effect, -/- lost interaction, ... state change.
* DCHS2/DCHS1 -> the complex of WWC1 + NF2 + FRMD1/FRMD6 (indirect effect)
* RASSF1 -> STK3
* STK3 -> LATS2/LATS1; MOB1A/MOB1B (phosphorylation)
* LATS2/LATS1 -| YAP1/WWTR1 (phosphorylation)
* RASSF6 -| STK3
* FAT4/103010363 [FAT4] -> the complex of WWC1 + NF2 + FRMD1/FRMD6 (indirect effect)
* CSNK1E -> the complex of WWC1 + NF2 + FRMD1/FRMD6 (indirect effect)
* WWC1 -> the complex of SAV1 + STK3 (indirect effect)
* RASSF2/RASSF4 -| STK3
* LATS2/LATS1 -| YAP1 (phosphorylation)
* WTIP/AJUBA/LIMD1 -| SAV1; LATS2/LATS1
* YAP1/WWTR1 --- TEAD2 group (TEAD2, TEAD1, TEAD3, TEAD4)
* DCHS2/DCHS1 -> the complex of WWC1 + NF2 (indirect effect)
* FAT4/103010363 [FAT4] -> the complex of WWC1 + NF2 (indirect effect)
* CSNK1E -> the complex of WWC1 + NF2 (indirect effect)
* WWC1 -> the complex of SAV1 + STK3 (indirect effect)
* YAP1 --- TEAD2 group
* LATS2/LATS1 -| YAP1
* PAK1 -> TEAD2 group (indirect effect)

Genes:
* PAK1 (103010714): p21 (RAC1) activated kinase 1 [K04409; EC 2.7.11.1]
* STK3 (103012811): serine/threonine kinase 3 [K04412]
* MOB1A (102999316): MOB kinase activator 1 [K06685]
* MOB1B (103014991): MOB kinase activator 1 [K06685]
* LATS2 (103012525): large tumor suppressor kinase 2 [K08791; EC 2.7.11.1]
* LATS1 (103020114): large tumor suppressor kinase 1 [K08791; EC 2.7.11.1]
* CSNK1E (103005963): casein kinase 1 epsilon [K08960; EC 2.7.11.1]
* TEAD2 (103000959): TEA domain transcription factor 2 [K09448]
* TEAD1 (103008912): TEA domain transcription factor 1 [K09448]
* TEAD3 (103014365): TEA domain transcription factor 3 [K09448]
* TEAD4 (103017884): TEA domain transcription factor 4 [K09448]
* RASSF1 (103013204): Ras association domain family member 1 [K09850]
* RASSF2 (102997745): Ras association domain-containing protein 2/4 [K09851]
* RASSF4 (103009877): Ras association domain-containing protein 2/4 [K09851]
* RASSF6 (103008742): Ras association domain-containing protein 6 [K09854]
* DCHS2 (103003507): protocadherin-16/23 [K16507]
* DCHS2 (103005250): protocadherin-16/23 [K16507]
* DCHS1 (103010259): protocadherin-16/23 [K16507]
* 103010363: protocadherin Fat 4 [K16669]
* FAT4 (103013318): protocadherin Fat 4 [K16669]
* WTIP (102999473): Wilms tumor 1 interacting protein [K16682]
* AJUBA (103006288): ajuba LIM protein [K16682]
* LIMD1 (103008009): LIM domains containing 1 [K16682]
* NF2 (103007813): neurofibromin 2 [K16684]
* WWC1 (103013597): protein KIBRA [K16685]
* SAV1 (102998764): scaffold protein salvador [K16686]
* YAP1 (103006631): transcriptional coactivator YAP1 [K16687]
* WWTR1 (103005666): WW domain-containing transcription regulator protein 1 [K16820]
* FRMD1 (103000859): FERM domain-containing protein 1 [K16821]
* FRMD6 (103004377): FERM domain-containing protein 6 [K16822]
